Organism: Helianthus annuus
Source: MapMan bin assignment (PLAZA 5.0)

Acyl carrier protein (3):
HanXRQChr01g0003601, HanXRQChr12g0383301, HanXRQChr16g0511851

Phosphopantetheinyl transferase (1):
HanXRQChr08g0212801

Malonyl-CoA synthetase (3):
HanXRQChr16g0501121, HanXRQChr16g0501111, HanXRQChr16g0500801

Malonyl-CoA:ACP transacylase (2):
HanXRQChr01g0012131 HanXRQChr01g0012161

Ketoacyl-ACP (1):
HanXRQChr16g0508321

Hydroxyacyl-ACP dehydratase (1):
HanXRQChr01g0019131

Enoyl-ACP reductase (3):
HanXRQChr05g0133971, HanXRQChr05g0133981, HanXRQChr06g0175491

MapMan bin: Lipid metabolism > fatty acid biosynthesis > mitochondrial fatty acid synthase (mtFAS) system
Identifier: 5.1.5
Parent bin: Lipid metabolism > fatty acid biosynthesis
Child terms with annotated genes: Lipid metabolism > fatty acid biosynthesis > mitochondrial fatty acid synthase (mtFAS) system > acyl carrier protein (mtACP) (3); Lipid metabolism > fatty acid biosynthesis > mitochondrial fatty acid synthase (mtFAS) system > phosphopantetheinyl transferase (mtPPT) (1); Lipid metabolism > fatty acid biosynthesis > mitochondrial fatty acid synthase (mtFAS) system > malonyl-CoA synthetase (mtMCS) (3); Lipid metabolism > fatty acid biosynthesis > mitochondrial fatty acid synthase (mtFAS) system > malonyl-CoA:ACP transacylase (MCAT) (2); Lipid metabolism > fatty acid biosynthesis > mitochondrial fatty acid synthase (mtFAS) system > ketoacyl-ACP synthase (mtKAS) (1); Lipid metabolism > fatty acid biosynthesis > mitochondrial fatty acid synthase (mtFAS) system > hydroxyacyl-ACP dehydratase (mtHD) (1); Lipid metabolism > fatty acid biosynthesis > mitochondrial fatty acid synthase (mtFAS) system > enoyl-ACP reductase (mtER) (3)
